One subsystem of EMBL GEMs Sorangium cellulosum So ce56 So ce 56, a genome-scale metabolic model of Sorangium cellulosum So ce56 So ce 56: 13 reactions and 23 genes.
The model file names no subsystems; reactions are grouped by the subsystem or pathway that their identifiers have in BiGG, VMH, KEGG or MetaCyc, so a group may be only a fragment of its pathway.

- Cys-Gly + H2O -> L-Cysteine + Glycine in the cytosol. Alanyl aminopeptidase (cys-gly) (EC 3.4.13.18), encoded by WP_012234963.1 or WP_012235212.1 or WP_012239937.1.
- O-Acetyl-L-serine + Reduced thioredoxin + Thiosulfate <-> Acetate + L-Cysteine + H+ + Sulfite + Oxidized thioredoxin in the cytosol. Cysteine synthase  Thiosulfate (EC 2.5.1.47, 2.5.1.49, 4.2.99.8), encoded by WP_012237418.1.
- L-Cysteine + H2O -> Hydrogen sulfide + Ammonium + Pyruvate in the cytosol. Cysteine Desulfhydrase (EC 4.4.1.8), encoded by WP_012238709.1 or WP_012238790.1.
- O-Acetyl-L-serine + Hydrogen sulfide -> Acetate + L-Cysteine + H+ in the cytosol. Cysteine synthase (EC 2.5.1.65), encoded by WP_012235021.1 or WP_012236155.1 or WP_012237273.1 or WP_012237418.1 or WP_012238381.1 or WP_012238385.1 or WP_012239983.1.
- L-Cysteine -> L-Alanine + Sulfur in the cytosol. Cysteine desulfurase, encoded by WP_012239937.1.
- O-Acetyl-L-serine + Hydrogen sulfide -> Acetate + L-Cysteine in the cytosol. Cysteine synthase (EC 2.5.1.47, 2.5.1.65), encoded by WP_012237418.1.
- ATP + GTP + H2O + Sulfate -> Adenosine 5'-phosphosulfate + GDP + Phosphate + Diphosphate in the cytosol. Sulfate adenyltransferase (EC 2.7.7.4), encoded by WP_012233037.1.
- Adenosine 5'-phosphosulfate + ATP -> ADP + H+ + 3'-Phosphoadenylyl sulfate in the cytosol. Adenylyl-sulfate kinase (EC 2.7.1.25), encoded by WP_012238640.1 or WP_012239926.1.
- 3'-Phosphoadenylyl sulfate + Reduced thioredoxin -> 2 H+ + Adenosine 3',5'-bisphosphate + Sulfite + Oxidized thioredoxin in the cytosol. Phosphoadenylyl-sulfate reductase (thioredoxin) (EC 1.8.4.8), encoded by WP_012233962.1 or WP_012238376.1 or WP_012240904.1.
- H2O + Adenosine 3',5'-bisphosphate -> AMP + Phosphate in the cytosol. 3',5'-bisphosphate nucleotidase (EC 3.1.3.7), encoded by WP_012233305.1 or WP_012235615.1.
- Glutaredoxin (reduced) + 3'-Phosphoadenylyl sulfate -> Glutaredoxin (oxidized) + 2 H+ + Adenosine 3',5'-bisphosphate + Sulfite in the cytosol. Phosphoadenylyl-sulfate reductase (glutaredoxin) (EC 1.8.4.8), encoded by WP_044966993.1.
- Acetyl-CoA + L-Serine <-> O-Acetyl-L-serine + CoA in the cytosol. Serine O-acetyltransferase (EC 2.3.1.30), encoded by WP_012237272.1 or WP_012239934.1.
- O-Acetyl-L-serine + Thiosulfate -> Acetate + S-Sulfo-L-cysteine in the cytosol. O-acetyl-L-serine sulfhydrylase (EC 2.5.1.47), encoded by WP_012237418.1.

Subsystem: Cysteine Metabolism